Coenzyme F0 biosynthesis in Cyanobacterium stanieri PCC 7202

Class: Cofactor biosynthesis. Proteins placed by automatic annotation (unreviewed entries).

Member: 5-amino-6-(D-ribitylamino)uracil--L-tyrosine 4-hydroxyphenyl transferase (EC 2.5.1.147). Genes: cofH (Cyast_0246, K9YID4)
  5-amino-6-(D-ribitylamino)uracil + L-tyrosine + S-adenosyl-L-methionine = 5-amino-5-(4-hydroxybenzyl)-6-(D-ribitylimino)-5,6-dihydrouracil + 2-iminoacetate + 5'-deoxyadenosine + L-methionine + H(+) [RHEA:55200]
Member: 7,8-didemethyl-8-hydroxy-5-deazariboflavin synthase (EC 4.3.1.32). Genes: cofG (Cyast_0748, K9YIF4)
  5-amino-5-(4-hydroxybenzyl)-6-(D-ribitylimino)-5,6-dihydrouracil + S-adenosyl-L-methionine = 7,8-didemethyl-8-hydroxy-5-deazariboflavin + 5'-deoxyadenosine + L-methionine + NH4(+) + H(+) [RHEA:55204]
